Organism: Nonlabens arenilitoris. Proteins placed by automatic annotation (unreviewed entries).

Member: beta-ketoacyl-[acyl-carrier-protein] synthase III (EC 2.3.1.180). Genes: fabH (BST92_08550, A0A2S7UAK6), fabH (BST92_05680, A0A2S7UAL2)
  malonyl-[ACP] + acetyl-CoA + H(+) = 3-oxobutanoyl-[ACP] + CO2 + CoA [RHEA:12080]
Member: 3-oxoacyl-[acyl-carrier-protein] reductase (EC 1.1.1.100). Genes: BST92_11915 (A0A2S7UCB4)
  a (3R)-hydroxyacyl-[ACP] + NADP(+) = a 3-oxoacyl-[ACP] + NADPH + H(+) [RHEA:17397]
Member: beta-ketoacyl-[acyl-carrier-protein] synthase I (EC 2.3.1.41); beta-ketoacyl-[acyl-carrier-protein] synthase II (EC 2.3.1.179). Genes: BST92_07035 (A0A2S7UBR4)
  a fatty acyl-[ACP] + malonyl-[ACP] + H(+) = a 3-oxoacyl-[ACP] + holo-[ACP] + CO2 [RHEA:22836]
  (9Z)-hexadecenoyl-[ACP] + malonyl-[ACP] + H(+) = 3-oxo-(11Z)-octadecenoyl-[ACP] + holo-[ACP] + CO2 [RHEA:55040]
Other members. Genes: acpP (BST92_07030, A0A2S7UAR3), BST92_05675 (A0A2S7UAZ3)

Pathway: fatty acid biosynthesis (lipid metabolism) in Nonlabens arenilitoris.
